NAD biosynthesis in Candidatus Hepatoplasma crinochetorum Av

Genome GCF_000582535.1 (Mycoplasmota); 3 of 9 orthologous groups present.

- NadD, Nicotinate mononucleotide adenylyltransferase (COG1057; EC 2.7.7.18): X271_RS02285 (WP_025208857.1, 402 aa)
- NadE, NAD+ synthase (COG0171; EC 6.3.1.5): X271_RS01460 (WP_025208699.1, 241 aa)
- PncC, Nicotinamide mononucleotide deamidase (COG1546; EC 3.5.1.42): X271_RS00510 (WP_025208515.1, 159 aa)
Not found in this genome: NadB (COG0029), NadA (COG0379), NadC (COG0157), PncB (COG1488), NadR (COG1056), NadR3 (COG3172)
